# Starch and sucrose metabolism - Mycolicibacterium sp. HK-90
KEGG pathway myh00500
Organism: Mycolicibacterium sp. HK-90 (Prokaryotes > Bacteria > Actinomycetota > Mycolicibacterium)
Projected from a reference pathway through KEGG orthologs, so not all of it need apply to this organism.
Class: Metabolism > Carbohydrate metabolism

## Glycogen biosynthesis, glucose-1P => glycogen/starch (module M00854, complete in this genome)
1. D-Glucose 1-phosphate => UDP-glucose. UTP + D-Glucose 1-phosphate <=> Diphosphate + UDP-glucose (R00289, EC 2.7.7.9). Catalysed by UTP--glucose-1-phosphate uridylyltransferase: QU592_24730, QU592_28845.
2. UDP-glucose => Amylose. UDP-glucose + Amylose <=> UDP + Amylose (R00292, EC 2.4.1.11). Catalysed by glycogen synthase: QU592_10905.
3. From the substrate of step 1: D-Glucose 1-phosphate => ADP-glucose. ATP + D-Glucose 1-phosphate <=> Diphosphate + ADP-glucose (R00948, EC 2.7.7.27). Catalysed by glucose-1-phosphate adenylyltransferase: glgC (QU592_22925).
4. ADP-glucose => Amylose. Reaction R02421. No gene is listed for this step.
5. Amylose <=> Starch (R02110, EC 2.4.1.18). Catalysed by 1,4-alpha-glucan branching enzyme: glgB (QU592_21995); 1,4-alpha-glucan branching enzyme: QU592_10910.

## Trehalose biosynthesis, D-glucose-1P => trehalose (module M00565, partly present)
1. D-Glucose 1-phosphate => ADP-glucose. Reaction R00948 (glgC), as in step 3 of module M00854.
2. ADP-glucose => Amylose. Reaction R02421. No gene is listed for this step.
3. Amylose => Starch. Reaction R02110 (glgB, QU592_10910), as in step 5 of module M00854.
4. Starch => Maltodextrin. Starch + n H2O <=> (n+1) Maltodextrin (R11261, EC 3.2.1.68). Catalysed by isoamylase: glgX (QU592_15040), glgX (QU592_30160).
5. Maltodextrin <=> 1-alpha-D-[(1->4)-alpha-D-Glucosyl](n-1)-alpha-D-glucopyranoside (R01824, EC 5.4.99.15). Catalysed by (1->4)-alpha-D-glucan 1-alpha-D-glucosylmutase: treY (QU592_15035).
6. 1-alpha-D-[(1->4)-alpha-D-Glucosyl](n-1)-alpha-D-glucopyranoside => alpha,alpha-Trehalose. 1-alpha-D-[(1->4)-alpha-D-Glucosyl](n-1)-alpha-D-glucopyranoside + H2O <=> alpha,alpha-Trehalose + Maltodextrin (R11256, EC 3.2.1.141). Catalysed by maltooligosyltrehalose trehalohydrolase: treZ (QU592_15030).

## Glycogen degradation, glycogen => glucose-6P (module M00855, partly present)
1. Starch => D-Glucose 1-phosphate. Starch + Orthophosphate <=> Amylose + D-Glucose 1-phosphate (R02111, EC 2.4.1.1). Catalysed by glycogen phosphorylase: QU592_21985; 4-alpha-glucanotransferase: malQ (QU592_17175).
2. D-Glucose 1-phosphate <=> D-Glucose 6-phosphate (R08639, EC 5.4.2.2). Catalysed by phosphoglucomutase: pgm (QU592_09995).

## Further reactions
* D-Glucose => D-Glucose 6-phosphate. ATP + D-Glucose <=> ADP + D-Glucose 6-phosphate (R00299, EC 2.7.1.2). Catalysed by glucokinase: QU592_06325.
* alpha,alpha-Trehalose => D-Glucose. alpha,alpha-Trehalose + H2O <=> 2 D-Glucose (R00010, EC 3.2.1.28). Catalysed by alpha,alpha-trehalase: QU592_20075.
* alpha,alpha-Trehalose => D-Glucose + beta-D-Glucose 1-phosphate. alpha,alpha-Trehalose + Orthophosphate <=> D-Glucose + beta-D-Glucose 1-phosphate (R02727, EC 2.4.1.64). Catalysed by alpha,alpha-trehalose phosphorylase: QU592_05675.
* D-Glucose 6-phosphate <=> D-Fructose 6-phosphate (R00771, EC 5.3.1.9). Catalysed by glucose-6-phosphate isomerase: pgi (QU592_25085).
* UDP-glucose + D-Glucose 6-phosphate => alpha,alpha'-Trehalose 6-phosphate. UDP-glucose + alpha-D-Glucose 6-phosphate <=> UDP + alpha,alpha'-Trehalose 6-phosphate (R02737, EC 2.4.1.15). Catalysed by trehalose 6-phosphate synthase: QU592_26755.
* alpha,alpha'-Trehalose 6-phosphate => alpha,alpha-Trehalose. alpha,alpha'-Trehalose 6-phosphate + H2O <=> alpha,alpha-Trehalose + Orthophosphate (R02778, EC 3.1.3.12). Catalysed by trehalose 6-phosphate phosphatase: otsB (QU592_27495).
* alpha,alpha-Trehalose => alpha,alpha'-Trehalose 6-phosphate. alpha,alpha-Trehalose + Protein N(pi)-phospho-L-histidine <=> alpha,alpha'-Trehalose 6-phosphate + Protein histidine (R02780, EC 2.7.1.201). Catalysed by sugar PTS system EIIA component: QU592_09930.
* D-Glucose 1-phosphate + ADP-glucose => alpha-Maltose 1-phosphate. ADP-glucose + D-Glucose 1-phosphate <=> ADP + alpha-Maltose 1-phosphate (R11530, EC 2.4.1.342). Catalysed by alpha-maltose-1-phosphate synthase: glgA (QU592_22930).
* alpha-Maltose 1-phosphate => Amylose. alpha-Maltose 1-phosphate + Amylose(n) <=> Orthophosphate + Amylose(n+2) (R09994, EC 2.4.99.16). Catalysed by starch synthase (maltosyl-transferring): QU592_21990.
* Cellobiose => D-Glucose. Cellobiose + H2O <=> 2 D-Glucose (R00306, EC 3.2.1.21). Catalysed by beta-glucosidase: QU592_11925; beta-glucosidase: QU592_31150.
* Cellulose => Cellodextrin. Cellulose + H2O <=> Cellulose + Cellodextrin (R11307, EC 3.2.1.4). Catalysed by endoglucanase: QU592_02155.
* Cellodextrin => Cellobiose + D-Glucose. Cellodextrin + (n-2) H2O <=> (n-2) D-Glucose + Cellobiose (R02887, EC 3.2.1.21). Catalysed by beta-glucosidase: QU592_11925; beta-glucosidase: QU592_31150.
* Cellodextrin <=> Cellobiose (R11308, EC 3.2.1.4). Catalysed by endoglucanase: QU592_02155.
* Starch <=> Dextrin + Maltose (R02112, EC 3.2.1.1, 3.2.1.133). Catalysed by cyclomaltodextrinase / maltogenic alpha-amylase / neopullulanase: QU592_16720; maltose alpha-D-glucosyltransferase / alpha-amylase: treS (QU592_30200).
* Maltose => D-Glucose. Maltose + H2O <=> 2 D-Glucose (R00028, EC 3.2.1.20). Catalysed by alpha-glucosidase: QU592_20700.
* Maltose <=> alpha,alpha-Trehalose (R01557, EC 5.4.99.16). Catalysed by maltose alpha-D-glucosyltransferase / alpha-amylase: treS.
* Maltose => Maltose 6'-phosphate. Protein N(pi)-phospho-L-histidine + Maltose <=> Protein histidine + Maltose 6'-phosphate (R04111, EC 2.7.1.208). Catalysed by sugar PTS system EIIA component: QU592_09930.
* Maltose => D-Glucose + Amylose. Amylose + n D-Glucose <=> n Maltose (R05196, EC 2.4.1.25). Catalysed by 4-alpha-glucanotransferase: malQ.
* Maltose => alpha-Maltose 1-phosphate. ATP + Maltose <=> ADP + alpha-Maltose 1-phosphate (R09945, EC 2.7.1.175). Catalysed by maltokinase: QU592_30195.
* Cyclomaltodextrin => Maltodextrin. Cyclomaltodextrin + H2O <=> Maltodextrin (R03122, EC 3.2.1.54). Catalysed by cyclomaltodextrinase / maltogenic alpha-amylase / neopullulanase: QU592_16720.
* Maltodextrin => Maltose. Maltodextrin + H2O <=> Maltose (R11262, EC 3.2.1.1, 3.2.1.133). Catalysed by cyclomaltodextrinase / maltogenic alpha-amylase / neopullulanase: QU592_16720; maltose alpha-D-glucosyltransferase / alpha-amylase: treS.
* Sucrose => D-Glucose + D-Fructose. Sucrose + H2O <=> D-Fructose + D-Glucose (R00801, EC 3.2.1.20). Catalysed by alpha-glucosidase: QU592_20700.
* D-Fructose => D-Fructose 6-phosphate. ATP + D-Fructose <=> ADP + D-Fructose 6-phosphate (R00760, EC 2.7.1.4). Catalysed by fructokinase: QU592_25215.
* beta-D-Glucoside => D-Glucose. beta-D-Glucoside + H2O <=> D-Glucose + ROH (R03527, EC 3.2.1.21). Catalysed by beta-glucosidase: QU592_11925; beta-glucosidase: QU592_31150.

## Modules complete in this genome
* Glycogen biosynthesis, glucose-1P => glycogen/starch (M00854)
